EMBL GEMs Streptomyces silaceus ACCC40021: Membrane Lipid Metabolism
Organism: Streptomyces silaceus ACCC40021
51 reactions and 41 genes.
The model file names no subsystems; reactions are grouped by the subsystem or pathway that their identifiers have in BiGG, VMH, KEGG or MetaCyc, so a group may be only a fragment of its pathway.

1. Acyl-CoA dehydrogenase (butanoyl-CoA), EC 1.3.99.3
   Butanoyl-CoA + Flavin adenine dinucleotide oxidized ⇌ Crotonoyl-CoA + Flavin adenine dinucleotide reduced  (cytosol)
   Genes: WP_062778615.1 or WP_076682782.1 or WP_076684057.1 or WP_076685284.1 or WP_076685312.1 or WP_076686990.1

2. 3-hydroxyacyl-CoA dehydratase (3-hydroxybutanoyl-CoA), EC 4.2.1.55
   (S)-3-Hydroxybutanoyl-CoA ⇌ Crotonoyl-CoA + H2O  (cytosol)
   Genes: WP_062771233.1 or WP_076682759.1 or WP_076682858.1 or WP_076684029.1 or WP_076684838.1 or WP_079250085.1

3. Acyl-CoA dehydrogenase (hexanoyl-CoA), EC 1.3.99.3
   Flavin adenine dinucleotide oxidized + Hexanoyl-CoA (n-C6:0CoA) ⇌ Flavin adenine dinucleotide reduced + Trans-Hex-2-enoyl-CoA  (cytosol)
   Genes: WP_062778615.1 or WP_076682782.1 or WP_076684057.1 or WP_076685284.1 or WP_076685312.1 or WP_076686990.1

4. 3-hydroxyacyl-CoA dehydratase (3-hydroxyhexanoyl-CoA), EC 4.2.1.74
   (S)-3-Hydroxyhexanoyl-CoA ⇌ H2O + Trans-Hex-2-enoyl-CoA  (cytosol)
   Genes: WP_062771233.1 or WP_062771905.1 or WP_076682759.1 or WP_076682858.1 or WP_076684029.1 or WP_079250085.1

5. Acyl-CoA dehydrogenase (octanoyl-CoA), EC 1.3.99.3
   Flavin adenine dinucleotide oxidized + Octanoyl-CoA (n-C8:0CoA) ⇌ Flavin adenine dinucleotide reduced + Trans-Oct-2-enoyl-CoA  (cytosol)
   Genes: WP_062778615.1 or WP_076682782.1 or WP_076684057.1 or WP_076685284.1 or WP_076685312.1 or WP_076686990.1

6. 3-hydroxyacyl-CoA dehydratase (3-hydroxyoctanoyl-CoA), EC 4.2.1.74
   (S)-3-Hydroxyoctanoyl-CoA ⇌ H2O + Trans-Oct-2-enoyl-CoA  (cytosol)
   Genes: WP_062771233.1 or WP_062771905.1 or WP_076682759.1 or WP_076682858.1 or WP_076684029.1 or WP_079250085.1

7. Acyl-CoA dehydrogenase (dodecanoyl-CoA), EC 1.3.99.3
   Dodecanoyl-CoA (n-C12:0CoA) + Flavin adenine dinucleotide oxidized → Trans-Dodec-2-enoyl-CoA + Flavin adenine dinucleotide reduced  (cytosol)
   Genes: WP_062778615.1 or WP_076682782.1 or WP_076684057.1 or WP_076685284.1 or WP_076685312.1 or WP_076686990.1

8. 3-hydroxyacyl-CoA dehydratase (3-hydroxydodecanoyl-CoA), EC 4.2.1.74
   (S)-3-Hydroxydodecanoyl-CoA ⇌ Trans-Dodec-2-enoyl-CoA + H2O  (cytosol)
   Genes: WP_062771233.1 or WP_076682759.1 or WP_076682858.1 or WP_076684029.1 or WP_079250085.1

9. Acyl-CoA dehydrogenase (tetradecanoyl-CoA), EC 1.3.99.3
   Flavin adenine dinucleotide oxidized + Tetradecanoyl-CoA (n-C14:0CoA) ⇌ Flavin adenine dinucleotide reduced + Trans-Tetradec-2-enoyl-CoA  (cytosol)
   Genes: WP_062778615.1 or WP_076682782.1 or WP_076684057.1 or WP_076685284.1 or WP_076685312.1 or WP_076686990.1

10. 3-cis-2-trans-enoyl-CoA isomerase, EC 5.3.3.8
   Tetradecenoyl-CoA (n-C14:1CoA) ⇌ Trans-Tetradec-2-enoyl-CoA  (cytosol)
   Genes: WP_062771233.1 or WP_076682759.1 or WP_076682858.1 or WP_079250085.1

11. 3-hydroxyacyl-CoA dehydratase (3-hydroxytetradecanoyl-CoA), EC 4.2.1.74
   (S)-3-Hydroxytetradecanoyl-CoA ⇌ H2O + Trans-Tetradec-2-enoyl-CoA  (cytosol)
   Genes: WP_062771233.1 or WP_062771905.1 or WP_076682759.1 or WP_076682858.1 or WP_076684029.1 or WP_079250085.1

12. Acyl-CoA dehydrogenase (octadecanoyl-CoA)
   Flavin adenine dinucleotide oxidized + Stearoyl-CoA (n-C18:0CoA) ⇌ Flavin adenine dinucleotide reduced + Trans-Octadec-2-enoyl-CoA  (cytosol)
   Genes: WP_062778615.1 or WP_076682782.1 or WP_076684057.1 or WP_076685284.1 or WP_076685312.1 or WP_076686990.1

13. 3-cis-2-trans-enoyl-CoA isomerase, EC 5.3.3.8
   Octadecenoyl-CoA (n-C18:1CoA) ⇌ Trans-Octadec-2-enoyl-CoA  (cytosol)
   Genes: WP_062771233.1 or WP_076682759.1 or WP_076682858.1 or WP_079250085.1

14. 3-hydroxyacyl-CoA dehydratase (3-hydroxyoctadecanoyl-CoA), EC 4.2.1.134
   (S)-3-Hydroxyoctadecanoyl-CoA ⇌ H2O + Trans-Octadec-2-enoyl-CoA  (cytosol)
   Genes: WP_062771233.1 or WP_076682759.1 or WP_076682858.1 or WP_076684029.1 or WP_079250085.1

15. 3-cis-2-trans-enoyl-CoA isomerase, EC 5.3.3.8
   Hexadecenoyl-CoA (n-C16:1CoA) ⇌ Trans-Hexadec-2-enoyl-CoA  (cytosol)
   Genes: WP_062771233.1 or WP_076682759.1 or WP_076682858.1 or WP_079250085.1

16. Acyl-CoA dehydrogenase (hexadecanoyl-CoA), EC 1.3.99.3
   Flavin adenine dinucleotide oxidized + Palmitoyl-CoA (n-C16:0CoA) ⇌ Flavin adenine dinucleotide reduced + Trans-Hexadec-2-enoyl-CoA  (cytosol)
   Genes: WP_062778615.1 or WP_076682782.1 or WP_076684057.1 or WP_076685284.1 or WP_076685312.1 or WP_076686990.1

17. 3-hydroxyacyl-CoA dehydratase (3-hydroxyhexadecanoyl-CoA), EC 4.2.1.74
   (S)-3-Hydroxyhexadecanoyl-CoA ⇌ H2O + Trans-Hexadec-2-enoyl-CoA  (cytosol)
   Genes: WP_062771233.1 or WP_062771905.1 or WP_076682759.1 or WP_076682858.1 or WP_076684029.1 or WP_079250085.1

18. Acetyl-CoA C-acetyltransferase, EC 2.3.1.9
   2 Acetyl-CoA ⇌ Acetoacetyl-CoA + Coenzyme A  (cytosol)
   Genes: WP_062780201.1 or WP_076681726.1 or WP_076683062.1 or WP_076683236.1 or WP_076684028.1 or WP_076684451.1 or WP_076685769.1

19. 3-hydroxyacyl-CoA dehydrogenase (acetoacetyl-CoA), EC 1.1.1.35
   Acetoacetyl-CoA + H+ + Nicotinamide adenine dinucleotide - reduced ⇌ (S)-3-Hydroxybutanoyl-CoA + Nicotinamide adenine dinucleotide  (cytosol)
   Genes: WP_076682858.1 or WP_076683538.1 or WP_076684029.1 or WP_076684462.1

20. 3-hydroxyacyl-CoA dehydrogenase (acetoacetyl-CoA), EC 1.1.1.35
   (S)-3-Hydroxybutanoyl-CoA + Nicotinamide adenine dinucleotide → Acetoacetyl-CoA + H+ + Nicotinamide adenine dinucleotide - reduced  (cytosol)
   Genes: WP_076682858.1 or WP_076683909.1 or WP_076684029.1

21. 3-ketoacyl-CoA thiolase, EC 2.3.1.9
   Acetoacetyl-CoA + Coenzyme A → 2 Acetyl-CoA  (cytosol)
   Genes: WP_076683236.1 or WP_076684028.1

22. Acetyl-CoA C-acyltransferase (butanoyl-CoA) (r), EC 2.3.1.9
   Acetyl-CoA + Butanoyl-CoA ⇌ 3-Oxohexanoyl-CoA + Coenzyme A  (cytosol)
   Genes: WP_062780201.1 or WP_076683236.1 or WP_076684028.1 or WP_076685769.1

23. 3-hydroxyacyl-CoA dehydrogenase (3-oxohexanoyl-CoA), EC 1.1.1.35
   3-Oxohexanoyl-CoA + H+ + Nicotinamide adenine dinucleotide - reduced ⇌ (S)-3-Hydroxyhexanoyl-CoA + Nicotinamide adenine dinucleotide  (cytosol)
   Genes: WP_076682858.1 or WP_076683538.1 or WP_076684029.1 or WP_076684462.1

24. 3-hydroxyacyl-CoA dehydrogenase (3-oxohexanoyl-CoA), EC 1.1.1.35
   (S)-3-Hydroxyhexanoyl-CoA + Nicotinamide adenine dinucleotide → 3-Oxohexanoyl-CoA + H+ + Nicotinamide adenine dinucleotide - reduced  (cytosol)
   Genes: WP_076682858.1 or WP_076683909.1 or WP_076684029.1

25. Acetyl-CoA C-acyltransferase (hexanoyl-CoA) (r), EC 2.3.1.9
   Acetyl-CoA + Hexanoyl-CoA (n-C6:0CoA) ⇌ 3-Oxooctanoyl-CoA + Coenzyme A  (cytosol)
   Genes: WP_062780201.1 or WP_076683236.1 or WP_076684028.1 or WP_076685769.1

26. 3-hydroxyacyl-CoA dehydrogenase (3-oxooctanoyl-CoA), EC 1.1.1.35
   3-Oxooctanoyl-CoA + H+ + Nicotinamide adenine dinucleotide - reduced ⇌ (S)-3-Hydroxyoctanoyl-CoA + Nicotinamide adenine dinucleotide  (cytosol)
   Genes: WP_076682858.1 or WP_076683538.1 or WP_076684029.1 or WP_076684462.1

27. 3-hydroxyacyl-CoA dehydrogenase (3-oxooctanoyl-CoA), EC 1.1.1.35
   (S)-3-Hydroxyoctanoyl-CoA + Nicotinamide adenine dinucleotide → 3-Oxooctanoyl-CoA + H+ + Nicotinamide adenine dinucleotide - reduced  (cytosol)
   Genes: WP_076682858.1 or WP_076683909.1 or WP_076684029.1

28. Acetyl-CoA C-acyltransferase (octanoyl-CoA) (r), EC 2.3.1.9
   Acetyl-CoA + Octanoyl-CoA (n-C8:0CoA) ⇌ 3-Oxodecanoyl-CoA + Coenzyme A  (cytosol)
   Genes: WP_062780201.1 or WP_076683236.1 or WP_076684028.1 or WP_076685769.1

29. 3-hydroxyacyl-CoA dehydrogenase (3-oxodecanoyl-CoA), EC 1.1.1.35
   3-Oxodecanoyl-CoA + H+ + Nicotinamide adenine dinucleotide - reduced ⇌ (S)-3-Hydroxydecanoyl-CoA + Nicotinamide adenine dinucleotide  (cytosol)
   Genes: WP_076682858.1 or WP_076683538.1 or WP_076684029.1 or WP_076684462.1

30. 3-hydroxyacyl-CoA dehydratase (3-hydroxydecanoyl-CoA), EC 4.2.1.74
   (S)-3-Hydroxydecanoyl-CoA ⇌ Trans-Dec-2-enoyl-CoA + H2O  (cytosol)
   Genes: WP_062771233.1 or WP_062771905.1 or WP_076682759.1 or WP_076682858.1 or WP_076684029.1 or WP_079250085.1

31. Acyl-CoA dehydrogenase (decanoyl-CoA), EC 1.3.99.3
   Decanoyl-CoA (n-C10:0CoA) + Flavin adenine dinucleotide oxidized ⇌ Trans-Dec-2-enoyl-CoA + Flavin adenine dinucleotide reduced  (cytosol)
   Genes: WP_062778615.1 or WP_076682782.1 or WP_076684057.1 or WP_076685284.1 or WP_076685312.1 or WP_076686990.1

32. 3-hydroxyacyl-CoA dehydrogenase (3-oxodecanoyl-CoA), EC 1.1.1.35
   (S)-3-Hydroxydecanoyl-CoA + Nicotinamide adenine dinucleotide → 3-Oxodecanoyl-CoA + H+ + Nicotinamide adenine dinucleotide - reduced  (cytosol)
   Genes: WP_076682858.1 or WP_076683909.1 or WP_076684029.1

33. Acetyl-CoA C-acyltransferase (dodecanoyl-CoA) (r), EC 2.3.1.9
   Acetyl-CoA + Dodecanoyl-CoA (n-C12:0CoA) ⇌ 3-Oxotetradecanoyl-CoA + Coenzyme A  (cytosol)
   Genes: WP_062780201.1 or WP_076683236.1 or WP_076684028.1

34. 3-hydroxyacyl-CoA dehydrogenase (3-oxotetradecanoyl-CoA), EC 1.1.1.35
   3-Oxotetradecanoyl-CoA + H+ + Nicotinamide adenine dinucleotide - reduced ⇌ (S)-3-Hydroxytetradecanoyl-CoA + Nicotinamide adenine dinucleotide  (cytosol)
   Genes: WP_076682858.1 or WP_076683538.1 or WP_076684029.1 or WP_076684462.1

35. 3-hydroxyacyl-CoA dehydrogenase (3-oxotetradecanoyl-CoA), EC 1.1.1.35
   (S)-3-Hydroxytetradecanoyl-CoA + Nicotinamide adenine dinucleotide → 3-Oxotetradecanoyl-CoA + H+ + Nicotinamide adenine dinucleotide - reduced  (cytosol)
   Genes: WP_076682858.1 or WP_076683909.1 or WP_076684029.1

36. Acetyl-CoA C-acyltransferase (tetradecanoyl-CoA) (r), EC 2.3.1.9
   Acetyl-CoA + Tetradecanoyl-CoA (n-C14:0CoA) ⇌ 3-Oxohexadecanoyl-CoA + Coenzyme A  (cytosol)
   Genes: WP_062780201.1 or WP_076683236.1 or WP_076684028.1 or WP_076685769.1

37. 3-hydroxyacyl-CoA dehydrogenase (3-oxohexadecanoyl-CoA), EC 1.1.1.35
   3-Oxohexadecanoyl-CoA + H+ + Nicotinamide adenine dinucleotide - reduced ⇌ (S)-3-Hydroxyhexadecanoyl-CoA + Nicotinamide adenine dinucleotide  (cytosol)
   Genes: WP_076682858.1 or WP_076683538.1 or WP_076684029.1 or WP_076684462.1

38. 3-hydroxyacyl-CoA dehydrogenase (3-oxohexadecanoyl-CoA), EC 1.1.1.35
   (S)-3-Hydroxyhexadecanoyl-CoA + Nicotinamide adenine dinucleotide → 3-Oxohexadecanoyl-CoA + H+ + Nicotinamide adenine dinucleotide - reduced  (cytosol)
   Genes: WP_076682858.1 or WP_076683909.1 or WP_076684029.1

39. Acetyl-CoA acyltransferase (hexadecanoyl-CoA), (r)
   3-Oxooctadecanoyl-CoA + Coenzyme A ⇌ Acetyl-CoA + Palmitoyl-CoA (n-C16:0CoA)  (cytosol)
   Genes: WP_062780201.1 or WP_076683236.1 or WP_076684028.1

40. Acetyl-CoA carboxylase, EC 6.4.1.2
   Acetyl-CoA + ATP + Bicarbonate → ADP + H+ + Malonyl-CoA + Phosphate  (cytosol)
   Genes: WP_076684839.1 and WP_076687722.1

41. Malonyl-CoA-ACP transacylase, EC 2.3.1.86
   Acyl carrier protein + Malonyl-CoA ⇌ Coenzyme A + Malonyl-[acyl-carrier protein]  (cytosol)
   Genes: WP_076682360.1 or WP_076686540.1 or (WP_062771489.1 and WP_076682360.1)

42. Beta-ketoacyl-ACP synthase, EC 2.3.1.86
   Acetyl-ACP + H+ + Malonyl-[acyl-carrier protein] → Acyl carrier protein + Acetoacetyl-ACP + CO2  (cytosol)
   Genes: WP_076681752.1 or WP_076682588.1 or WP_076685780.1 or WP_076686538.1 or (WP_076684755.1 and WP_076686538.1)

43. Acetyl-CoA ACP transacylase, EC 2.3.1.86
   Acyl carrier protein + Acetyl-CoA ⇌ Acetyl-ACP + Coenzyme A  (cytosol)
   Genes: WP_076681752.1 or WP_076683371.1 or WP_076684755.1 or WP_076685780.1 or WP_076686538.1 or WP_076688083.1 or (WP_055531551.1 and WP_063802716.1) or (WP_062771489.1 and WP_076683371.1) or (WP_062771489.1 and WP_076685780.1)

44. Beta-ketoacyl-ACP synthase (2), EC 2.3.1.180
   Acetyl-CoA + H+ + Malonyl-[acyl-carrier protein] → Acetoacetyl-ACP + CO2 + Coenzyme A  (cytosol)
   Genes: WP_063802716.1 or WP_076681752.1 or WP_076683371.1 or WP_076685780.1 or WP_076686538.1 or WP_076688083.1 or (WP_076684755.1 and WP_076686538.1)

45. 3-hydroxy-myristoyl-ACP synthesis
   Dodecanoyl-ACP (n-C12:0ACP) + 2 H+ + Malonyl-[acyl-carrier protein] + Nicotinamide adenine dinucleotide phosphate - reduced → (R)-3-Hydroxytetradecanoyl-[acyl-carrier protein] + Acyl carrier protein + CO2 + Nicotinamide adenine dinucleotide phosphate  (cytosol)
   Genes: (WP_062781515.1 and WP_076686538.1) or (WP_076682123.1 and WP_076684755.1 and WP_076686538.1) or (WP_076684755.1 and WP_076685138.1 and WP_076686538.1) or (WP_076684755.1 and WP_076686538.1 and WP_076687374.1)

46. Malonyl-ACP decarboxylase, EC 4.1.1.87
   H+ + Malonyl-[acyl-carrier protein] → Acetyl-ACP + CO2  (cytosol)
   Genes: WP_076681752.1 or WP_076685780.1 or WP_076686538.1

47. Acetyl-CoA C-acyltransferase (decanoyl-CoA) (r), EC 2.3.1.9
   3-Oxododecanoyl-CoA + Coenzyme A → Acetyl-CoA + Decanoyl-CoA (n-C10:0CoA)  (cytosol)
   Genes: WP_062780201.1 or WP_076683236.1 or WP_076684028.1

48. 3-hydroxyacyl-CoA dehydrogenase (3-oxododecanoyl-CoA), EC 1.1.1.35
   3-Oxododecanoyl-CoA + H+ + Nicotinamide adenine dinucleotide - reduced ⇌ (S)-3-Hydroxydodecanoyl-CoA + Nicotinamide adenine dinucleotide  (cytosol)
   Genes: WP_076682858.1 or WP_076683538.1 or WP_076684029.1 or WP_076684462.1

49. 3-hydroxyacyl-CoA dehydrogenase (3-oxododecanoyl-CoA), EC 1.1.1.35
   (S)-3-Hydroxydodecanoyl-CoA + Nicotinamide adenine dinucleotide → 3-Oxododecanoyl-CoA + H+ + Nicotinamide adenine dinucleotide - reduced  (cytosol)
   Genes: WP_076682858.1 or WP_076683909.1 or WP_076684029.1

50. 3-hydroxyacyl-CoA dehydrogenase (3-oxooctadecanoyl-CoA), peroxisomal, EC 1.1.1.35
   3-Oxooctadecanoyl-CoA + H+ + Nicotinamide adenine dinucleotide - reduced ⇌ (S)-3-Hydroxyoctadecanoyl-CoA + Nicotinamide adenine dinucleotide  (cytosol)
   Genes: WP_076682858.1 or WP_076683538.1 or WP_076684029.1 or WP_076684462.1

51. 3-hydroxyacyl-CoA dehydrogenase (3-oxooctadecanoyl-CoA), EC 1.1.1.35
   (S)-3-Hydroxyoctadecanoyl-CoA + Nicotinamide adenine dinucleotide → 3-Oxooctadecanoyl-CoA + H+ + Nicotinamide adenine dinucleotide - reduced  (cytosol)
   Genes: WP_076682858.1 or WP_076684029.1

Genes: WP_062780201.1, WP_076681726.1, WP_076683062.1, WP_076683236.1, WP_076684028.1, WP_076684451.1, WP_076685769.1, WP_076684839.1, WP_076687722.1, WP_062778615.1, WP_076682782.1, WP_076684057.1, WP_076685284.1, WP_076685312.1, WP_076686990.1, WP_076681752.1, WP_076683371.1, WP_076684755.1, WP_076685780.1, WP_076686538.1, WP_076688083.1, WP_055531551.1, WP_063802716.1, WP_062771489.1, WP_062771233.1, WP_076682759.1, WP_076682858.1, WP_079250085.1, WP_076684029.1, WP_076684838.1, WP_062771905.1, WP_076683538.1, WP_076684462.1, WP_076683909.1, WP_076682588.1, WP_062781515.1, WP_076682123.1, WP_076685138.1, WP_076687374.1, WP_076682360.1, WP_076686540.1